One subsystem of AGORA2 Brachyspira aalborgi PC2022III, a genome-scale metabolic model of Brachyspira aalborgi PC2022III, version 2.01: 4 reactions and 4 genes.

- Adenine + 5-Phospho-alpha-D-ribose 1-diphosphate => AMP + Diphosphate in the cytosol. Adenine Phosphoribosyltransferase (EC 2.4.2.7, 2.4.2.8), encoded by Brachyspira_aalborgi_PC2022III__.RAST.CDS.2218.
- Guanine + 5-Phospho-alpha-D-ribose 1-diphosphate => GMP + Diphosphate in the cytosol. Guanine Phosphoribosyltransferase (EC 2.4.2.22, 2.4.2.7, 2.4.2.8), encoded by Brachyspira_aalborgi_PC2022III__.RAST.CDS.2141 or Brachyspira_aalborgi_PC2022III__.RAST.CDS.577.
- Hypoxanthine + 5-Phospho-alpha-D-ribose 1-diphosphate => IMP + Diphosphate in the cytosol. Hypoxanthine Phosphoribosyltransferase (Hypoxanthine) (EC 2.4.2.8), encoded by Brachyspira_aalborgi_PC2022III__.RAST.CDS.2141.
- 5-Phospho-alpha-D-ribose 1-diphosphate + uracil => Diphosphate + UMP in the cytosol. uracil phosphoribosyltransferase (EC 2.4.2.9), encoded by Brachyspira_aalborgi_PC2022III__.RAST.CDS.2367 and Brachyspira_aalborgi_PC2022III__.RAST.CDS.2367.

Genes: Brachyspira_aalborgi_PC2022III__.RAST.CDS.2218, Brachyspira_aalborgi_PC2022III__.RAST.CDS.2141, Brachyspira_aalborgi_PC2022III__.RAST.CDS.577, Brachyspira_aalborgi_PC2022III__.RAST.CDS.2367

Subsystem: Nucleotide salvage pathway